Lactobacillus kefiri strain KR (Tjmoutinho/Lactobacillus): Butanoate metabolism
Organism: Lentilactobacillus kefiri
3 reactions and 4 genes.
The model file names no subsystems; reactions are grouped by the subsystem or pathway that their identifiers have in BiGG, VMH, KEGG or MetaCyc, so a group may be only a fragment of its pathway.

1. (R,R)-Butane-2,3-diol:NAD+ oxidoreductase (rxn02112_c), EC 1.1.1.4
   NAD + BDOH <=> NADH + H+ + ACTN  (cytosol)
   Genes: 33962_._3_._peg_._1803 or 33962_._3_._peg_._2119 or 33962_._3_._peg_._351

2. (R)-Acetoin racemase (rxn02115_c), EC 5.1.2.4
   ACTN <=> (S)-Acetoin  (cytosol)
   Genes: 33962_._3_._peg_._455

3. Acetoin:NAD+ oxidoreductase (rxn01685_c), EC 1.1.1.-, 1.1.1.304, 1.1.1.5
   NAD + ACTN <=> NADH + H+ + DTYL  (cytosol)
   Genes: 33962_._3_._peg_._1803 or 33962_._3_._peg_._2119 or 33962_._3_._peg_._351